Organism: Thermogemmatispora aurantia. Proteins placed by automatic annotation (unreviewed entries).

Member: acyl phosphate:glycerol-3-phosphate acyltransferase (EC 2.3.1.275). Genes: plsY2 (KTAU_43200, A0A5J4KK46)
  an acyl phosphate + sn-glycerol 3-phosphate = a 1-acyl-sn-glycero-3-phosphate + phosphate [RHEA:34075]
Member: phosphate acyltransferase (EC 2.3.1.274). Genes: plsX (KTAU_43570, A0A5J4KDY6)
  a fatty acyl-[ACP] + phosphate = an acyl phosphate + holo-[ACP] [RHEA:42292]

Pathway: phospholipid metabolism (lipid metabolism) in Thermogemmatispora aurantia.
